# RIG-I-like receptor signaling pathway - Hipposideros armiger (great roundleaf bat)
KEGG pathway hai04622
Organism: Hipposideros armiger (great roundleaf bat) (Eukaryotes > Animals > Mammals > Chiroptera)
Projected from a reference pathway through KEGG orthologs, so not all of it need apply to this organism.
Class: Organismal Systems > Immune system

Specific families of pattern recognition receptors are responsible for detecting viral pathogens and generating innate immune responses. Non-self RNA appearing in a cell as a result of intracellular viral replication is recognized by a family of cytosolic RNA helicases termed RIG-I-like receptors (RLRs). The RLR proteins include RIG-I, MDA5, and LGP2 and are expressed in both immune and nonimmune cells. Upon recognition of viral nucleic acids, RLRs recruit specific intracellular adaptor proteins to initiate signaling pathways that lead to the synthesis of type I interferon and other inflammatory cytokines, which are important for eliminating viruses.

Interactions and regulation (reference wiring, genes placed by orthology):
* TRIM25/109383630 [TRIM25] activates RIGI by ubiquitination.
* RIGI activates MAVS.
* MAVS binds TRAF3, TRADD, TRAF2 and TRAF6.
* TRADD binds TRAF3, TANK and the complex of FADD + RIPK1.
* TRAF3 binds TANK.
* TRAF2 activates MAP3K7.
* MAP3K7 indirectly activates NFKB1/RELA and MAPK14 group (MAPK14, MAPK13, MAPK12, MAPK11).
* NFKB1/RELA induces expression of 109374670 [IFNA], IFNB1, 109374664 [IFNW]/109374667 [IFNW]/109378484 [IFNW], IFNE, IFNK, CXCL8, TNF, IL12A/IL12B and CXCL10.
* TRAF6 activates MAP3K1.
* MAP3K1 indirectly activates NFKB1/RELA, MAPK8/MAPK9/109377948 [JNK] and MAPK14 group.
* CYLD inhibits RIGI.
* RNF125 inhibits RIGI by ubiquitination.
* ISG15 binds RIGI.
* The complex of ATG5 + ATG12 binds RIGI and MAVS.
* STING1 binds MAVS.
* SIKE1 inhibits IKBKE.
* DDX3X binds TBK1.
* PIN1 binds IRF3.
* IRF3 induces expression of 109374670 [IFNA], IFNB1, 109374664 [IFNW]/109374667 [IFNW]/109378484 [IFNW], IFNE and IFNK.
* DHX58 inhibits RIGI.
* DHX58 activates IFIH1.
* IFIH1 activates MAVS.
* TKFC inhibits IFIH1.
* RNF125 inhibits IFIH1 by ubiquitination.
* ZNFX1 activates MAVS.
* NLRX1 inhibits MAVS.
* OTUD5 inhibits TRAF3.
* The complex of TANK + AZI2 + TBKBP1 activates IKBKG.
* The complex of IKBKE + TBK1 + IKBKG activates IRF3 and IRF7 by phosphorylation.
* IRF7 induces expression of 109374670 [IFNA], IFNB1, 109374664 [IFNW]/109374667 [IFNW]/109378484 [IFNW], IFNE and IFNK.
* FADD activates the complex of CASP8 + CASP10.
* The complex of CASP8 + CASP10 indirectly activates the complex of CHUK + IKBKB + IKBKG.
* IKBKB phosphorylates NFKBIB/NFKBIA.
* NFKBIB/NFKBIA dissociates from NFKB1/RELA.

Genes:
* RIGI (109371521): probable ATP-dependent RNA helicase DDX58 [K12646; EC 5.6.2.6]
* IFIH1 (109379834): interferon-induced helicase C domain-containing protein 1 [K12647; EC 5.6.2.6]
* ZNFX1 (109381849): NFX1-type zinc finger-containing protein 1 isoform X1 [K27391]
* MAVS (109383826): mitochondrial antiviral-signaling protein [K12648]
* DHX58 (109395785): probable ATP-dependent RNA helicase DHX58 [K12649; EC 5.6.2.6]
* TRAF3 (109381072): TNF receptor-associated factor 3 isoform X1 [K03174]
* TANK (109379875): TRAF family member-associated NF-kappa-B activator isoform X1 [K12650]
* AZI2 (109392286): 5-azacytidine-induced protein 2 [K12651]
* TBKBP1 (109380828): TANK-binding kinase 1-binding protein 1 [K12652]
* IKBKG (109377344): NF-kappa-B essential modulator isoform X1 [K07210]
* TBK1 (109381695): LOW QUALITY PROTEIN: serine/threonine-protein kinase TBK1 [K05410; EC 2.7.11.10]
* IKBKE (109386512): inhibitor of nuclear factor kappa-B kinase subunit epsilon isoform X1 [K07211; EC 2.7.11.10]
* IRF3 (109391076): interferon regulatory factor 3 [K05411]
* IRF7 (109375630): interferon regulatory factor 7 isoform X1 [K09447]
* 109374670: interferon alpha [K05414]
* IFNB1 (109396418): interferon beta [K05415]
* 109374664: interferon omega [K05440]
* 109374667: interferon omega [K05440]
* 109378484: interferon omega [K05440]
* IFNE (109374662): interferon epsilon [K05442]
* IFNK (109388186): interferon kappa [K05441]
* TRADD (109390108): tumor necrosis factor receptor type 1-associated DEATH domain protein isoform X1 [K03171]
* FADD (109389315): FAS-associated death domain protein [K02373]
* RIPK1 (109396595): receptor-interacting serine/threonine-protein kinase 1 isoform X1 [K02861; EC 2.7.11.1]
* CASP8 (109379228): caspase-8 [K04398; EC 3.4.22.61]
* CASP10 (109379185): caspase-10 [K04400; EC 3.4.22.63]
* CHUK (109379632): inhibitor of nuclear factor kappa-B kinase subunit alpha isoform X1 [K04467; EC 2.7.11.10]
* IKBKB (109386279): inhibitor of nuclear factor kappa-B kinase subunit beta isoform X1 [K07209; EC 2.7.11.10]
* NFKBIB (109395326): NF-kappa-B inhibitor beta [K02581]
* NFKBIA (109383860): NF-kappa-B inhibitor alpha [K04734]
* NFKB1 (109372541): nuclear factor NF-kappa-B p105 subunit isoform X1 [K02580]
* RELA (109384322): transcription factor p65 isoform X1 [K04735]
* TRAF2 (109381672): TNF receptor-associated factor 2 [K03173; EC 2.3.2.27]
* MAP3K7 (109389465): mitogen-activated protein kinase kinase kinase 7 isoform X1 [K04427; EC 2.7.11.25]
* TRAF6 (109381153): TNF receptor-associated factor 6 isoform X1 [K03175; EC 2.3.2.27]
* MAP3K1 (109385705): mitogen-activated protein kinase kinase kinase 1 isoform X1 [K04416; EC 2.7.11.25]
* MAPK8 (109392215): mitogen-activated protein kinase 8 isoform X1 [K04440; EC 2.7.11.24]
* 109377948: mitogen-activated protein kinase 10 [K04440; EC 2.7.11.24]
* MAPK9 (109392748): mitogen-activated protein kinase 9 [K04440; EC 2.7.11.24]
* MAPK14 (109395979): mitogen-activated protein kinase 14 isoform X1 [K04441; EC 2.7.11.24]
* MAPK13 (109395980): mitogen-activated protein kinase 13 isoform X1 [K04441; EC 2.7.11.24]
* MAPK12 (109396629): mitogen-activated protein kinase 12 isoform X1 [K04441; EC 2.7.11.24]
* MAPK11 (109396630): mitogen-activated protein kinase 11 isoform X1 [K04441; EC 2.7.11.24]
* CXCL8 (109394819): interleukin-8 [K10030]
* TNF (109373073): tumor necrosis factor isoform X1 [K03156]
* IL12A (109373148): LOW QUALITY PROTEIN: interleukin-12 subunit alpha [K05406]
* IL12B (109388897): interleukin-12 subunit beta [K05425]
* CXCL10 (109371167): C-X-C motif chemokine 10 [K12671]
* TRIM25 (109379737): E3 ubiquitin/ISG15 ligase TRIM25 [K10652; EC 2.3.2.27]
* 109383630: LOW QUALITY PROTEIN: tripartite motif-containing protein 47-like [K10652; EC 2.3.2.27]
* CYLD (109383313): ubiquitin carboxyl-terminal hydrolase CYLD [K08601; EC 3.4.19.12]
* RNF125 (109387903): E3 ubiquitin-protein ligase RNF125 [K12170; EC 2.3.2.27]
* ISG15 (109391180): ubiquitin-like protein ISG15 [K12159]
* ATG5 (109395096): autophagy protein 5 [K08339]
* ATG12 (109387405): ubiquitin-like protein ATG12 [K08336]
* NLRX1 (109393900): NLR family member X1 isoform X1 [K12653]
* STING1 (109393185): stimulator of interferon genes protein [K12654]
* OTUD5 (109374807): OTU domain-containing protein 5 [K12655; EC 3.4.19.12]
* SIKE1 (109377014): suppressor of IKBKE 1 isoform X1 [K12656]
* DDX3X (109386623): ATP-dependent RNA helicase DDX3X isoform X1 [K11594; EC 5.6.2.7]
* PIN1 (109391645): peptidyl-prolyl cis-trans isomerase NIMA-interacting 1 isoform X1 [K09578; EC 5.2.1.8]
* TKFC (109389969): triokinase/FMN cyclase [K00863; EC 2.7.1.28, 2.7.1.29, 4.6.1.15]

Compounds on the reference map, across all species:
RNA

Related pathways:
* MAPK signaling pathway; Ubiquitin mediated proteolysis; Apoptosis; JAK-STAT signaling pathway
